Path2Models BMID000000140997: Naphthalene degradation
Organism: Accumulibacter phosphatis (strain UW-1)
2 reactions and 2 genes.
The model assigns no subsystems; reactions are grouped by the KEGG pathway of their KEGG reaction, so a group may be only a fragment of its pathway. Arrows are two-way because the pipeline did not curate directions.

1. 1-hydroxymethylnaphthalene:NAD+ oxidoreductase (MNXR16994_i), EC 1.1.1.1
   H(+) + NADH(2-) + 1-naphthaldehyde ⇌ (1-naphthyl)methanol + NAD(+)  (intracellular)
   Genes: CAP2UW1_1635 or CAP2UW1_1902
   KEGG R06917

2. (2-naphthyl)methanol:NAD+ oxidoreductase (MNXR12173_i), EC 1.1.1.1, 1.1.1.90
   H(+) + NADH(2-) + 2-naphthaldehyde ⇌ (2-naphthyl)methanol + NAD(+)  (intracellular)
   Genes: CAP2UW1_1635 or CAP2UW1_1902
   KEGG R06927